L-leucine biosynthesis in Nesterenkonia sandarakina

Class: Amino-acid biosynthesis. Proteins placed by automatic annotation (unreviewed entries).

Sub-pathway: L-leucine from 3-methyl-2-oxobutanoate
Step 1 of 4: 2-isopropylmalate synthase (EC 2.3.3.13). Genes: leuA (AVL63_06505, A0A0W8IDU4)
  3-methyl-2-oxobutanoate + acetyl-CoA + H2O = (2S)-2-isopropylmalate + CoA + H(+) [RHEA:21524]
Step 2 of 4: 3-isopropylmalate dehydratase (EC 4.2.1.33). Genes: leuD (AVL63_03595, A0A0W8IGJ1), leuC (AVL63_03590, A0A0W8IGV8)
  (2R,3S)-3-isopropylmalate = (2S)-2-isopropylmalate [RHEA:32287]
Step 4 of 4: branched-chain-amino-acid transaminase (EC 2.6.1.42). Genes: AVL63_03510 (A0A0W8IGN4)
  L-isoleucine + 2-oxoglutarate = (S)-3-methyl-2-oxopentanoate + L-glutamate [RHEA:24801]
  L-valine + 2-oxoglutarate = 3-methyl-2-oxobutanoate + L-glutamate [RHEA:24813]
  L-leucine + 2-oxoglutarate = 4-methyl-2-oxopentanoate + L-glutamate [RHEA:18321]
